LPS lipid A biosynthesis in Vibrio thalassae

Class: Bacterial outer membrane biogenesis. Proteins placed by automatic annotation (unreviewed entries).

Member: UDP-N-acetylglucosamine diphosphorylase (EC 2.7.7.23); glucosamine-1-phosphate N-acetyltransferase (EC 2.3.1.157). Genes: glmU (VTH8203_02496, A0A240EL22)
  N-acetyl-alpha-D-glucosamine 1-phosphate + UTP + H(+) = UDP-N-acetyl-alpha-D-glucosamine + diphosphate [RHEA:13509]
  alpha-D-glucosamine 1-phosphate + acetyl-CoA = N-acetyl-alpha-D-glucosamine 1-phosphate + CoA + H(+) [RHEA:13725]
Member: UDP-3-O-(3-hydroxymyristoyl)glucosamine N-acyltransferase (EC 2.3.1.191). Genes: lpxD (VTH8203_04065, A0A240EQV3)
  a UDP-3-O-[(3R)-3-hydroxyacyl]-alpha-D-glucosamine + a (3R)-hydroxyacyl-[ACP] = a UDP-2-N,3-O-bis[(3R)-3-hydroxyacyl]-alpha-D-glucosamine + holo-[ACP] + H(+) [RHEA:53836]
Member: lipid-A-disaccharide synthase (EC 2.4.1.182). Genes: lpxB (VTH8203_04068, A0A240EP21)
  a lipid X + a UDP-2-N,3-O-bis[(3R)-3-hydroxyacyl]-alpha-D-glucosamine = a lipid A disaccharide + UDP + H(+) [RHEA:67828]
